A KEGG organism pathway
Organism: Brachybacterium halotolerans subsp. kimchii (Prokaryotes > Bacteria > Actinomycetota > Brachybacterium)
Derived from the reference map by orthology, which does not show that the pathway is active here.

[Reaction sequence 1 (genes listed for only part of it)]
(1) D-Fructose 6-phosphate <=> D-Mannose 6-phosphate. D-Mannose 6-phosphate <=> D-Fructose 6-phosphate (R00772, EC 5.3.1.8). Catalysed by mannose-6-phosphate isomerase: manA (Bra3105_09580).
(2) D-Mannose 6-phosphate <=> D-Mannose 1-phosphate (R01818, EC 5.4.2.8). Catalysed by phosphomannomutase: Bra3105_17205, Bra3105_17465.
(3) D-Mannose 1-phosphate => GDP-mannose. Reaction R00885. No gene is listed for this step.

[Further reactions]
- D-Fructose => D-Fructose 6-phosphate. ATP + D-Fructose <=> ADP + D-Fructose 6-phosphate (R00760, EC 2.7.1.4). Catalysed by fructokinase: Bra3105_16310.
- D-Fructose 6-phosphate <=> D-Fructose 1,6-bisphosphate. Diphosphate + D-Fructose 6-phosphate <=> Orthophosphate + D-Fructose 1,6-bisphosphate (R00764, EC 2.7.1.90). Catalysed by diphosphate-dependent phosphofructokinase: Bra3105_00485.
- D-Fructose 1,6-bisphosphate <=> D-Glyceraldehyde 3-phosphate. D-Fructose 1,6-bisphosphate <=> Glycerone phosphate + D-Glyceraldehyde 3-phosphate (R01068, EC 4.1.2.13). Catalysed by fructose-bisphosphate aldolase, class II: fbaA (Bra3105_07295), Bra3105_13770.
- D-Glyceraldehyde 3-phosphate <=> Glycerone phosphate (R01015, EC 5.3.1.1). Catalysed by triosephosphate isomerase (TIM): tpiA (Bra3105_02735).
- D-Fructose 1-phosphate <=> Glycerone phosphate + D-Glyceraldehyde (R02568, EC 4.1.2.13). Catalysed by fructose-bisphosphate aldolase, class II: fbaA, Bra3105_13770.
- D-Fructose 1-phosphate => D-Fructose 1,6-bisphosphate. ATP + D-Fructose 1-phosphate <=> ADP + D-Fructose 1,6-bisphosphate (R13203, EC 2.7.1.56). Catalysed by 1-phosphofructokinase: Bra3105_16725.
- D-Fructose => D-Fructose 1-phosphate. Protein N(pi)-phospho-L-histidine + D-Fructose <=> Protein histidine + D-Fructose 1-phosphate (R03232, EC 2.7.1.202). Catalysed by fructose PTS system EIIBC or EIIC component: Bra3105_16720.
- L-Rhamnose <=> L-Rhamnulose (R02437, EC 5.3.1.14). Catalysed by L-rhamnose isomerase / sugar isomerase: rhaI (Bra3105_08965).
- L-Rhamnulose => L-Rhamnulose 1-phosphate. ATP + L-Rhamnulose <=> ADP + L-Rhamnulose 1-phosphate (R03014, EC 2.7.1.5). Catalysed by rhamnulokinase: Bra3105_08975.
- alpha-D-Glucose <=> D-Fructose (R00878, EC 5.3.1.5). Catalysed by xylose isomerase: xylA (Bra3105_12280).
- D-Sorbitol => alpha-D-Glucose. D-Sorbitol + Oxygen <=> alpha-D-Glucose + Hydrogen peroxide (R11620, EC 1.1.3.41). Catalysed by alditol oxidase: Bra3105_12330.
- D-Allose 6-phosphate <=> D-Allulose 6-phosphate (R09030, EC 5.3.1.6). Catalysed by ribose 5-phosphate isomerase B: Bra3105_04435, Bra3105_09100, Bra3105_11335.
- L-Fucose => L-Fucono-1,5-lactone. L-Fucose + NAD+ <=> L-Fucono-1,5-lactone + NADH + H+ (R08926, EC 1.1.1.122). Catalysed by D-threo-aldose 1-dehydrogenase: Bra3105_12205.
- L-Fucono-1,5-lactone => L-Fuconate. L-Fucono-1,5-lactone + H2O <=> L-Fuconate (R10689, EC 3.1.1.120). Catalysed by L-fucono-1,5-lactonase: Bra3105_12210.
- L-Fuconate => 2-Dehydro-3-deoxy-L-fuconate. L-Fuconate <=> 2-Dehydro-3-deoxy-L-fuconate + H2O (R03688, EC 4.2.1.68). Catalysed by L-fuconate dehydratase: Bra3105_12200.
- D-Mannitol 1-phosphate <=> D-Fructose 6-phosphate. D-Mannitol 1-phosphate + NAD+ <=> D-Fructose 6-phosphate + NADH + H+ (R00758, EC 1.1.1.17). Catalysed by mannitol-1-phosphate 5-dehydrogenase: Bra3105_09270.
- Mannitol <=> D-Fructose. Mannitol + NAD+ <=> D-Fructose + NADH + H+ (R00868, EC 1.1.1.67). Catalysed by mannitol 2-dehydrogenase: Bra3105_08580.
- D-Mannitol 1-phosphate <=> Mannitol. D-Mannitol 1-phosphate + H2O <=> Mannitol + Orthophosphate (R02167, EC 3.1.3.22). Catalysed by mannitol-1-/sugar-/sorbitol-6-phosphatase: Bra3105_05110.
- Mannitol => D-Mannitol 1-phosphate. Protein N(pi)-phospho-L-histidine + Mannitol <=> Protein histidine + D-Mannitol 1-phosphate (R02704, EC 2.7.1.197). Catalysed by mannitol PTS system EIICBA or EIICB component: Bra3105_09265.

This pathway is Fructose and mannose metabolism - Brachybacterium halotolerans subsp. kimchii.
KEGG pathway bhh00051
Class: Metabolism > Carbohydrate metabolism
